Reactions with no subsystem in Yersinia bercovieri ATCC 43970
Subsystem of AGORA2 Yersinia bercovieri ATCC 43970, a genome-scale metabolic model of Yersinia bercovieri ATCC 43970, version 2.01. It holds 27 reactions and 7 genes.

1. ATP synthase (four protons for one ATP), periplasmatic
   ADP [cytosol] + 4 H+ [periplasm] + phosphate [cytosol] -> ATP [cytosol] + H2O [cytosol] + 3 H+ [cytosol]

2. cytochrome oxidase bd (ubiquinol-8: 2 protons), periplasmatic
   2 H+ [cytosol] + 0.5 O2 [cytosol] + Ubiquinol-8 [cytosol] -> H2O [cytosol] + 2 H+ [periplasm] + Ubiquinone-8 [cytosol]

3. formate dehydrogenase (quinone-8: 2 protons), periplasmatic
   Formate [cytosol] + 3 H+ [cytosol] + Ubiquinone-8 [cytosol] -> CO2 [cytosol] + 2 H+ [periplasm] + Ubiquinol-8 [cytosol]

4. Fe2 NAD oxidoreductase
   2 Fe2+ + H+ + NAD+ <-> 2 Fe3+ + NADH  (cytosol)
   Genes: g.1013.peg.654

5. biomass336
   0.0030965 10-Formyltetrahydrofolate + 0.0030965 2-Demethylmenaquinone 8 + 0.0030965 5-Methyltetrahydrofolate + 0.0030965 acyl carrier protein + 0.025011 Peptidoglycan polymer (n subunits) + 0.0030965 Adenosylcobalamin + 0.42793 L-alanine + 0.0030965 S-Adenosyl-L-methionine + 0.2467 L-arginine + 0.20083 L-asparagine + 0.20083 L-aspartate + 40.1102 ATP + 0.0030965 calcium(2+) + 0.0030965 Chloride + 0.010648 cardiolipin (tetraoctadecanoyl, n-C18:0) + 0.010648 cardiolipin (14-methyl-hexadecanoyl, anteiso-C17) + 0.010648 cardiolipin (15-methyl-hexadecanoyl, iso-C17) + 0.0030965 CoA + 0.0030965 Co2+ + 0.025011 core oligosaccharide lipid A + 0.084104 CTP + 0.0030965 Cu2+ + 0.076146 L-cysteine + 0.016376 dATP + 0.015666 dCTP + 0.015666 dGTP + DNA replication + 0.02504 dTDP-L-rhamnose + 0.016376 dTTP + 0.0030965 FAD + 0.0030965 Fe2+ + 0.0030965 Fe3+ + 0.21909 L-glutamine + 0.21909 L-glutamate + 0.50987 Glycine + 0.0030965 Reduced glutathione + 0.13541 GTP + 35.5403 H2O + 0.079264 L-histidine + 0.2418 L-isoleucine + 0.0030965 potassium + 0.02504 KDO(2)-lipid IV(A) with laurate + 0.37539 L-leucine + 0.28544 L-lysine + 0.1278 L-methionine + 0.0030965 magnesium + 0.0030965 Mn2+ + 0.0030965 Menaquinone 8 + 0.0030965 NAD+ + 0.0030965 NADP+ + 0.010648 phosphatidylethanolamine (dioctadecanoyl, n-C18:0) + 0.010648 Phosphatidylethanolamine (14-methyl-hexadecanoyl, anteiso-C17) + 0.010648 Phosphatidylethanolamine (15-methyl-hexadecanoyl, iso-C17) + 0.010648 Phosphatidylglycerol (dioctadecanoyl, n-C18:0) + 0.010648 Phosphatidylglycerol (14-methyl-hexadecanoyl, anteiso-C17) + 0.010648 Phosphatidylglycerol (15-methyl-hexadecanoyl, iso-C17) + 0.15452 L-phenylalanine + 0.0030965 Protoheme + 0.18435 L-proline + Protein biosynthesis + 0.0030965 Putrescine + 0.0030965 Pyridoxal 5-phosphate + 0.0030965 Ubiquinone-8 + 0.0030965 Riboflavin + RNA transcription + 0.17946 L-serine + 0.0030965 Siroheme + 0.0030965 sulfate + 0.0030965 Spermidine + 0.0030965 5,6,7,8-Tetrahydrofolate + 0.0030965 Thiamine diphosphate + 0.21107 L-threonine + 0.047202 L-tryptophan + 0.12068 L-tyrosine + 0.025011 Undecaprenyl diphosphate + 0.090832 UTP + 0.35223 L-valine + 0.0030965 Zinc -> 0.025011 Peptidoglycan polymer (n-1 subunits) + 40 ADP + 0.0030965 apoprotein + Produced biomass + 0.0030965 Cobinamide + 0.0030965 5,6-Dimethylbenzimidazole + 40 H+ + 39.9969 phosphate + 0.4846 Diphosphate  (cytosol)

6. flavin reductase (NAD), EC 1.5.1.36, 1.5.1.41
   H+ + NADH + Riboflavin -> NAD+ + Reduced riboflavin  (cytosol)
   Genes: g.1013.peg.872

7. frdo, EC 1.18.1.2
   Reduced ferredoxin + NADP+ -> Oxidized ferredoxin + H+ + NADPH  (cytosol)
   Genes: g.1013.peg.1840

8. hydrogenase (ubiquinone-8: 2 protons), periplasmatic
   Hydrogen [cytosol] + 2 H+ [cytosol] + Ubiquinone-8 [cytosol] -> 2 H+ [periplasm] + Ubiquinol-8 [cytosol]

9. NADH dehydrogenase (ubiquinone-8 ), EC 1.6.5.3
   H+ + NADH + Ubiquinone-8 -> NAD+ + Ubiquinol-8  (cytosol)
   Genes: g.1013.peg.331

10. NADH dehydrogenase (ubiquinone-8 & 3.5 protons), periplasmatic
   4.5 H+ [cytosol] + NADH [cytosol] + Ubiquinone-8 [cytosol] -> 3.5 H+ [periplasm] + NAD+ [cytosol] + Ubiquinol-8 [cytosol]

11. Respiratory nitrate reductase, periplasmic (Ubiquinol), periplasmatic
   Nitrate [periplasm] + Ubiquinol-8 [cytosol] -> H2O [periplasm] + Nitrite [periplasm] + Ubiquinone-8 [cytosol]

12. Ammonia-forming cytochrome c nitrite reductase, periplasmic (Menaquinol), periplasmatic
   2 H+ [periplasm] + 3 Menaquinol 8 [cytosol] + Nitrite [periplasm] -> 2 H2O [periplasm] + 3 Menaquinone 8 [cytosol] + Ammonium [periplasm]

13. Hydrogenase (menaquinone8: 2 protons), periplasmatic
   Hydrogen [cytosol] + 2 H+ [cytosol] + Menaquinone 8 [cytosol] -> 2 H+ [periplasm] + Menaquinol 8 [cytosol]

14. Cytochrome oxidase, proton pump (Menaquinol), periplasmatic
   4 H+ [cytosol] + Menaquinol 8 [cytosol] + 0.5 O2 [cytosol] -> H2O [cytosol] + 4 H+ [periplasm] + Menaquinone 8 [cytosol]

15. NADH dehydrogenase (menaquinone-8 & 0 protons), EC 1.6.5.3
   H+ + Menaquinone 8 + NADH -> Menaquinol 8 + NAD+  (cytosol)
   Genes: g.1013.peg.331

16. cytochrome oxidase bd (menaquinol-8: 2 protons), periplasmatic
   2 H+ [cytosol] + Menaquinol 8 [cytosol] + 0.5 O2 [cytosol] -> H2O [cytosol] + 2 H+ [periplasm] + Menaquinone 8 [cytosol]

17. Dimethyl sulfoxide reductase (Menaquinol), periplasmatic
   Dimethyl sulfoxide [periplasm] + Menaquinol 8 [cytosol] -> Dimethyl sulfide [periplasm] + H2O [periplasm] + Menaquinone 8 [cytosol]

18. Respiratory nitrate reductase, periplasmic (Menaquinol), periplasmatic
   Menaquinol 8 [cytosol] + Nitrate [periplasm] -> H2O [periplasm] + Menaquinone 8 [cytosol] + Nitrite [periplasm]

19. Ammonia-forming cytochrome c nitrite reductase, periplasmic (Ubiquinol), periplasmatic
   2 H+ [periplasm] + Nitrite [periplasm] + 3 Ubiquinol-8 [cytosol] -> 2 H2O [periplasm] + Ammonium [periplasm] + 3 Ubiquinone-8 [cytosol]

20. Trimethylamine N-oxide reductase menaquinol 8 (extracellular) irreversible, periplasmatic
   H+ [periplasm] + Menaquinol 8 [cytosol] + Trimethylamine N-oxide [periplasm] -> H2O [periplasm] + Menaquinone 8 [cytosol] + trimethylamine [periplasm]

21. Trimethylamine N-oxide reductase demethylmenaquinol 8 (extracellular), periplasmatic
   2-Demethylmenaquinol 8 [cytosol] + H+ [periplasm] + Trimethylamine N-oxide [periplasm] <-> 2-Demethylmenaquinone 8 [cytosol] + H2O [periplasm] + trimethylamine [periplasm]

22. Hydrogenase (Demethylmenaquinone-8: 2 protons), EC 1.12.99.6
   2-Demethylmenaquinone 8 + Hydrogen -> 2-Demethylmenaquinol 8  (cytosol)
   Genes: g.1013.peg.862 and g.1013.peg.116

23. Dimethyl sulfoxide reductase (2-demethylmenaquinone), periplasmatic
   2-Demethylmenaquinol 8 [cytosol] + Dimethyl sulfoxide [periplasm] -> 2-Demethylmenaquinone 8 [cytosol] + Dimethyl sulfide [periplasm] + H2O [periplasm]

24. NADH dehydrogenase (demethylmenaquinone-8 & 0 protons), EC 1.6.5.3
   2-Demethylmenaquinone 8 + H+ + NADH -> 2-Demethylmenaquinol 8 + NAD+  (cytosol)
   Genes: g.1013.peg.331

25. Tetrathionate reductase (2-demethylmenaquinone), periplasmatic
   2-Demethylmenaquinol 8 [cytosol] + Tetrathionate [periplasm] -> 2-Demethylmenaquinone 8 [cytosol] + 2 H+ [cytosol] + 2 thiosulfate(2-) [periplasm]

26. Tetrathionate reductase (Menaquinol), periplasmatic
   Menaquinol 8 [cytosol] + Tetrathionate [periplasm] -> 2 H+ [cytosol] + Menaquinone 8 [cytosol] + 2 thiosulfate(2-) [periplasm]

27. Cytochrome c nitrite reductase, EC 1.7.2.2
   6 Ferricytochrome c + 2 H2O + Ammonium <-> 6 Ferrocytochrome C + 8 H+ + Nitrite  (cytosol)
   Genes: g.1013.peg.2757

Genes: g.1013.peg.654, g.1013.peg.872, g.1013.peg.1840, g.1013.peg.862, g.1013.peg.116, g.1013.peg.331, g.1013.peg.2757